EMBL GEMs Segniliparus rotundus DSM 44985: Lipids
Organism: Segniliparus rotundus DSM 44985
4 reactions and 1 gene.
The model file names no subsystems; reactions are grouped by the subsystem or pathway that their identifiers have in BiGG, VMH, KEGG or MetaCyc, so a group may be only a fragment of its pathway.

- Acetyl-CoA + Decanoyl CoA <=> 3-Oxododecanoyl-CoA + CoA in the cytosol. Acetyl CoA C acyltransferase  decanoyl CoA (EC 2.3.1.16), no gene assigned.
- Acetyl-CoA + Dodecanoyl CoA n C120CoA <=> 3-Oxotetradecanoyl-CoA + CoA in the cytosol. Acetyl CoA C acyltransferase  dodecanoyl CoA, no gene assigned.
- NAD+ + Decanoyl CoA <=> Trans-Dec-2-enoyl-CoA + H+ + NADH in the cytosol. Acyl CoA dehydrogenase  decanoyl CoA (EC 1.1.1, 1.3.99.3), encoded by WP_013139845.1.
- NAD+ + Dodecanoyl CoA n C120CoA <=> H+ + NADH + Trans Dodec 2 enoyl CoA in the cytosol. Acyl CoA dehydrogenase  dodecanoyl CoA, encoded by WP_013139845.1.